# Fatty acid degradation - Saccharobesus litoralis
KEGG pathway cate00071
Organism: Saccharobesus litoralis (Prokaryotes > Bacteria > other Gammaproteobacteria > Saccharobesus)
Derived from the reference map by orthology, which does not show that the pathway is active here.
Class: Metabolism > Lipid metabolism

## beta-Oxidation (module M00087, complete in this genome)
1. Palmitoyl-CoA => trans-Hexadec-2-enoyl-CoA. Palmitoyl-CoA + FAD <=> trans-Hexadec-2-enoyl-CoA + FADH2 (R01279, EC 1.3.99.-). Catalysed by acyl-CoA dehydrogenase: fadE (C2869_15415), C2869_13250.
2. trans-Hexadec-2-enoyl-CoA <=> (S)-3-Hydroxyhexadecanoyl-CoA. (S)-3-Hydroxyhexadecanoyl-CoA <=> trans-Hexadec-2-enoyl-CoA + H2O (R04738, EC 4.2.1.17). Catalysed by 3-hydroxyacyl-CoA dehydrogenase / enoyl-CoA hydratase / 3-hydroxybutyryl-CoA epimerase: C2869_12235; 3-hydroxyacyl-CoA dehydrogenase / enoyl-CoA hydratase / 3-hydroxybutyryl-CoA epimerase / enoyl-CoA isomerase: C2869_08780.
3. (S)-3-Hydroxyhexadecanoyl-CoA <=> 3-Oxopalmitoyl-CoA. (S)-3-Hydroxyhexadecanoyl-CoA + NAD+ <=> 3-Oxopalmitoyl-CoA + NADH + H+ (R04737, EC 1.1.1.35). Catalysed by 3-hydroxyacyl-CoA dehydrogenase / enoyl-CoA hydratase / 3-hydroxybutyryl-CoA epimerase: C2869_12235; 3-hydroxyacyl-CoA dehydrogenase / enoyl-CoA hydratase / 3-hydroxybutyryl-CoA epimerase / enoyl-CoA isomerase: C2869_08780.
4. 3-Oxopalmitoyl-CoA <=> Tetradecanoyl-CoA + Acetyl-CoA. Tetradecanoyl-CoA + Acetyl-CoA <=> CoA + 3-Oxopalmitoyl-CoA (R03991, EC 2.3.1.16). Catalysed by acetyl-CoA acyltransferase: C2869_08785, fadI (C2869_12230).
5. Tetradecanoyl-CoA => trans-Tetradec-2-enoyl-CoA. Tetradecanoyl-CoA + FAD <=> trans-Tetradec-2-enoyl-CoA + FADH2 (R03990, EC 1.3.99.-). Catalysed by acyl-CoA dehydrogenase: fadE, C2869_13250.
6. trans-Tetradec-2-enoyl-CoA <=> (S)-3-Hydroxytetradecanoyl-CoA. (S)-3-Hydroxytetradecanoyl-CoA <=> trans-Tetradec-2-enoyl-CoA + H2O (R04740, EC 4.2.1.17). Catalysed by 3-hydroxyacyl-CoA dehydrogenase / enoyl-CoA hydratase / 3-hydroxybutyryl-CoA epimerase: C2869_12235; 3-hydroxyacyl-CoA dehydrogenase / enoyl-CoA hydratase / 3-hydroxybutyryl-CoA epimerase / enoyl-CoA isomerase: C2869_08780.
7. (S)-3-Hydroxytetradecanoyl-CoA <=> 3-Oxotetradecanoyl-CoA. (S)-3-Hydroxytetradecanoyl-CoA + NAD+ <=> 3-Oxotetradecanoyl-CoA + NADH (R04739, EC 1.1.1.35). Catalysed by 3-hydroxyacyl-CoA dehydrogenase / enoyl-CoA hydratase / 3-hydroxybutyryl-CoA epimerase: C2869_12235; 3-hydroxyacyl-CoA dehydrogenase / enoyl-CoA hydratase / 3-hydroxybutyryl-CoA epimerase / enoyl-CoA isomerase: C2869_08780.
8. 3-Oxotetradecanoyl-CoA <=> Lauroyl-CoA + Acetyl-CoA. Lauroyl-CoA + Acetyl-CoA <=> CoA + 3-Oxotetradecanoyl-CoA (R03858, EC 2.3.1.16). Catalysed by acetyl-CoA acyltransferase: C2869_08785, fadI.
9. Lauroyl-CoA => 2-trans-Dodecenoyl-CoA. Lauroyl-CoA + FAD <=> 2-trans-Dodecenoyl-CoA + FADH2 (R03857, EC 1.3.99.-). Catalysed by acyl-CoA dehydrogenase: fadE, C2869_13250.
10. 2-trans-Dodecenoyl-CoA <=> (S)-3-Hydroxydodecanoyl-CoA. (S)-3-Hydroxydodecanoyl-CoA <=> 2-trans-Dodecenoyl-CoA + H2O (R04170, EC 4.2.1.17). Catalysed by 3-hydroxyacyl-CoA dehydrogenase / enoyl-CoA hydratase / 3-hydroxybutyryl-CoA epimerase: C2869_12235; 3-hydroxyacyl-CoA dehydrogenase / enoyl-CoA hydratase / 3-hydroxybutyryl-CoA epimerase / enoyl-CoA isomerase: C2869_08780.
11. (S)-3-Hydroxydodecanoyl-CoA <=> 3-Oxododecanoyl-CoA. (S)-3-Hydroxydodecanoyl-CoA + NAD+ <=> 3-Oxododecanoyl-CoA + NADH + H+ (R04741, EC 1.1.1.35). Catalysed by 3-hydroxyacyl-CoA dehydrogenase / enoyl-CoA hydratase / 3-hydroxybutyryl-CoA epimerase: C2869_12235; 3-hydroxyacyl-CoA dehydrogenase / enoyl-CoA hydratase / 3-hydroxybutyryl-CoA epimerase / enoyl-CoA isomerase: C2869_08780.
12. 3-Oxododecanoyl-CoA <=> Decanoyl-CoA + Acetyl-CoA. Decanoyl-CoA + Acetyl-CoA <=> CoA + 3-Oxododecanoyl-CoA (R04742, EC 2.3.1.16). Catalysed by acetyl-CoA acyltransferase: C2869_08785, fadI.
13. Decanoyl-CoA => trans-Dec-2-enoyl-CoA. Decanoyl-CoA + FAD <=> trans-Dec-2-enoyl-CoA + FADH2 (R04754, EC 1.3.99.-). Catalysed by acyl-CoA dehydrogenase: fadE, C2869_13250.
14. trans-Dec-2-enoyl-CoA <=> (S)-Hydroxydecanoyl-CoA. (S)-Hydroxydecanoyl-CoA <=> trans-Dec-2-enoyl-CoA + H2O (R04744, EC 4.2.1.17). Catalysed by 3-hydroxyacyl-CoA dehydrogenase / enoyl-CoA hydratase / 3-hydroxybutyryl-CoA epimerase: C2869_12235; 3-hydroxyacyl-CoA dehydrogenase / enoyl-CoA hydratase / 3-hydroxybutyryl-CoA epimerase / enoyl-CoA isomerase: C2869_08780.
15. (S)-Hydroxydecanoyl-CoA <=> 3-Oxodecanoyl-CoA. Reaction R04743. No gene is listed for this step.
16. 3-Oxodecanoyl-CoA <=> Octanoyl-CoA + Acetyl-CoA. Octanoyl-CoA + Acetyl-CoA <=> CoA + 3-Oxodecanoyl-CoA (R03778, EC 2.3.1.16). Catalysed by acetyl-CoA acyltransferase: C2869_08785, fadI.
17. Octanoyl-CoA => trans-Oct-2-enoyl-CoA. Octanoyl-CoA + FAD <=> trans-Oct-2-enoyl-CoA + FADH2 (R03777, EC 1.3.99.-). Catalysed by acyl-CoA dehydrogenase: fadE, C2869_13250.
18. trans-Oct-2-enoyl-CoA <=> (S)-3-Hydroxyoctanoyl-CoA. (S)-3-Hydroxyoctanoyl-CoA <=> trans-Oct-2-enoyl-CoA + H2O (R04746, EC 4.2.1.17). Catalysed by 3-hydroxyacyl-CoA dehydrogenase / enoyl-CoA hydratase / 3-hydroxybutyryl-CoA epimerase: C2869_12235; 3-hydroxyacyl-CoA dehydrogenase / enoyl-CoA hydratase / 3-hydroxybutyryl-CoA epimerase / enoyl-CoA isomerase: C2869_08780.
19. (S)-3-Hydroxyoctanoyl-CoA <=> 3-Oxooctanoyl-CoA. (S)-3-Hydroxyoctanoyl-CoA + NAD+ <=> 3-Oxooctanoyl-CoA + NADH + H+ (R04745, EC 1.1.1.35). Catalysed by 3-hydroxyacyl-CoA dehydrogenase / enoyl-CoA hydratase / 3-hydroxybutyryl-CoA epimerase: C2869_12235; 3-hydroxyacyl-CoA dehydrogenase / enoyl-CoA hydratase / 3-hydroxybutyryl-CoA epimerase / enoyl-CoA isomerase: C2869_08780.
20. 3-Oxooctanoyl-CoA <=> Hexanoyl-CoA + Acetyl-CoA. Hexanoyl-CoA + Acetyl-CoA <=> CoA + 3-Oxooctanoyl-CoA (R04747, EC 2.3.1.16). Catalysed by acetyl-CoA acyltransferase: C2869_08785, fadI.
21. Hexanoyl-CoA => trans-Hex-2-enoyl-CoA. Hexanoyl-CoA + FAD <=> trans-Hex-2-enoyl-CoA + FADH2 (R04751, EC 1.3.99.-). Catalysed by acyl-CoA dehydrogenase: fadE, C2869_13250.
22. trans-Hex-2-enoyl-CoA <=> (S)-Hydroxyhexanoyl-CoA. (S)-Hydroxyhexanoyl-CoA <=> trans-Hex-2-enoyl-CoA + H2O (R04749, EC 4.2.1.17). Catalysed by 3-hydroxyacyl-CoA dehydrogenase / enoyl-CoA hydratase / 3-hydroxybutyryl-CoA epimerase: C2869_12235; 3-hydroxyacyl-CoA dehydrogenase / enoyl-CoA hydratase / 3-hydroxybutyryl-CoA epimerase / enoyl-CoA isomerase: C2869_08780.
23. (S)-Hydroxyhexanoyl-CoA <=> 3-Oxohexanoyl-CoA. (S)-Hydroxyhexanoyl-CoA + NAD+ <=> 3-Oxohexanoyl-CoA + NADH + H+ (R04748, EC 1.1.1.35). Catalysed by 3-hydroxyacyl-CoA dehydrogenase / enoyl-CoA hydratase / 3-hydroxybutyryl-CoA epimerase: C2869_12235; 3-hydroxyacyl-CoA dehydrogenase / enoyl-CoA hydratase / 3-hydroxybutyryl-CoA epimerase / enoyl-CoA isomerase: C2869_08780.
24. 3-Oxohexanoyl-CoA <=> Butanoyl-CoA + Acetyl-CoA. Acetyl-CoA + Butanoyl-CoA <=> CoA + 3-Oxohexanoyl-CoA (R01177, EC 2.3.1.16). Catalysed by acetyl-CoA acyltransferase: C2869_08785, fadI.
25. Butanoyl-CoA => Crotonoyl-CoA. Butanoyl-CoA + FAD <=> FADH2 + Crotonoyl-CoA (R01175, EC 1.3.99.-). Catalysed by acyl-CoA dehydrogenase: fadE, C2869_13250.
26. Crotonoyl-CoA <=> (S)-3-Hydroxybutanoyl-CoA. (S)-3-Hydroxybutanoyl-CoA <=> Crotonoyl-CoA + H2O (R03026, EC 4.2.1.17). Catalysed by 3-hydroxyacyl-CoA dehydrogenase / enoyl-CoA hydratase / 3-hydroxybutyryl-CoA epimerase: C2869_12235; 3-hydroxyacyl-CoA dehydrogenase / enoyl-CoA hydratase / 3-hydroxybutyryl-CoA epimerase / enoyl-CoA isomerase: C2869_08780.
27. (S)-3-Hydroxybutanoyl-CoA <=> Acetoacetyl-CoA. (S)-3-Hydroxybutanoyl-CoA + NAD+ <=> Acetoacetyl-CoA + NADH + H+ (R01975, EC 1.1.1.35). Catalysed by 3-hydroxyacyl-CoA dehydrogenase / enoyl-CoA hydratase / 3-hydroxybutyryl-CoA epimerase: C2869_12235; 3-hydroxyacyl-CoA dehydrogenase / enoyl-CoA hydratase / 3-hydroxybutyryl-CoA epimerase / enoyl-CoA isomerase: C2869_08780.
28. Acetoacetyl-CoA <=> Acetyl-CoA. 2 Acetyl-CoA <=> CoA + Acetoacetyl-CoA (R00238, EC 2.3.1.16). Catalysed by acetyl-CoA acyltransferase: C2869_08785, fadI.

## Further reactions
  Hexadecanoic acid <=> Palmitoyl-CoA. ATP + Hexadecanoic acid + CoA <=> AMP + Palmitoyl-CoA + Diphosphate (R01280, EC 6.2.1.3). Catalysed by long-chain-fatty-acid---CoA ligase: C2869_16465.
  (S)-3-Hydroxybutanoyl-CoA <=> (R)-3-Hydroxybutanoyl-CoA (R03276, EC 5.1.2.3). Catalysed by 3-hydroxyacyl-CoA dehydrogenase / enoyl-CoA hydratase / 3-hydroxybutyryl-CoA epimerase: C2869_12235; 3-hydroxyacyl-CoA dehydrogenase / enoyl-CoA hydratase / 3-hydroxybutyryl-CoA epimerase / enoyl-CoA isomerase: C2869_08780.
  Acyl-carrier protein + Long-chain fatty acid <=> Long-chain acyl-[acyl-carrier protein]. ATP + Long-chain fatty acid + Acyl-carrier protein <=> AMP + Diphosphate + Long-chain acyl-[acyl-carrier protein] (R01406, EC 6.2.1.20). Catalysed by acyl-[acyl-carrier-protein]-phospholipid O-acyltransferase / long-chain-fatty-acid--[acyl-carrier-protein] ligase: C2869_21345.
  cis,cis-3,6-Dodecadienoyl-CoA <=> trans,cis-Lauro-2,6-dienoyl-CoA (R04756, EC 5.3.3.8). Catalysed by 3-hydroxyacyl-CoA dehydrogenase / enoyl-CoA hydratase / 3-hydroxybutyryl-CoA epimerase / enoyl-CoA isomerase: C2869_08780.
  Primary alcohol <=> Aldehyde. Primary alcohol + NAD+ <=> Aldehyde + NADH + H+ (R00623, EC 1.1.1.1). Catalysed by S-(hydroxymethyl)glutathione dehydrogenase / alcohol dehydrogenase: C2869_08770.
  Oxidized rubredoxin => Reduced rubredoxin. 2 Reduced rubredoxin + NAD+ + H+ <=> 2 Oxidized rubredoxin + NADH (R02000, EC 1.18.1.3). Catalysed by 3-phenylpropionate/trans-cinnamate dioxygenase ferredoxin reductase component: C2869_03945.

## Modules complete in this genome
  beta-Oxidation, acyl-CoA synthesis (M00086)
  beta-Oxidation (M00087)
